# Ether lipid metabolism - Vigna radiata (mung bean)
KEGG pathway vra00565
Organism: Vigna radiata (mung bean) (Eukaryotes > Plants > Eudicots > Pea family)
Derived from the reference map by orthology, which does not show that the pathway is active here.
Class: Metabolism > Lipid metabolism

## Reactions
- O-1-Alk-1-enyl-2-acyl-sn-glycero-3-phosphoethanolamine => 1-(1-Alkenyl)-sn-glycero-3-phosphoethanolamine. O-1-Alk-1-enyl-2-acyl-sn-glycero-3-phosphoethanolamine + H2O <=> 1-(1-Alkenyl)-sn-glycero-3-phosphoethanolamine + Carboxylate (R07379, EC 3.1.1.4). Catalysed by secretory phospholipase A2: 106764316; TAG lipase / steryl ester hydrolase / phospholipase A2 / LPA acyltransferase: 106752571, 106772743.
- O-1-Alk-1-enyl-2-acyl-sn-glycero-3-phosphoethanolamine => 1-Alkenyl-2-acylglycerol. O-1-Alk-1-enyl-2-acyl-sn-glycero-3-phosphoethanolamine + H2O <=> 1-Alkenyl-2-acylglycerol + Ethanolamine phosphate (R07381, EC 3.1.4.3). Catalysed by phospholipase C: 106762595.
- O-1-Alk-1-enyl-2-acyl-sn-glycero-3-phosphoethanolamine <=> 1-Alkenyl-2-acylglycerol. O-1-Alk-1-enyl-2-acyl-sn-glycero-3-phosphoethanolamine + CMP <=> 1-Alkenyl-2-acylglycerol + CDP-ethanolamine (R07384, EC 2.7.8.1). Catalysed by ethanolaminephosphotransferase: 106753646, 106756544.
- 1-Radyl-2-acyl-sn-glycero-3-phosphocholine => 1-Organyl-2-lyso-sn-glycero-3-phosphocholine. 1-Radyl-2-acyl-sn-glycero-3-phosphocholine + H2O <=> 1-Organyl-2-lyso-sn-glycero-3-phosphocholine + Carboxylate (R07387, EC 3.1.1.4). Catalysed by secretory phospholipase A2: 106764316; TAG lipase / steryl ester hydrolase / phospholipase A2 / LPA acyltransferase: 106752571, 106772743.
- 1-Alkyl-2-acylglycerol => 1-Alkyl-2-acylglycerophosphoethanolamine. CDP-ethanolamine + 1-Alkyl-2-acylglycerol <=> CMP + 1-Alkyl-2-acylglycerophosphoethanolamine (R06364, EC 2.7.8.1). Catalysed by ethanolaminephosphotransferase: 106753646, 106756544.
